HOMOLOGY (hanpo-GEM): Nicotinate and nicotinamide metabolism
Organism: Ogataea polymorpha
22 reactions and 15 genes.

1. 5'-nucleotidase (CMP) (r_0076), EC 3.1.3.-
   CMP + H2O => cytidine + phosphate  (cytoplasm)
   Genes: Hanpo2_17232 or Hanpo2_17232
   Note: Included by getModelFromHomology

2. 5'-nucleotidase (IMP) (r_0077), EC 3.1.3.99
   H2O + IMP => inosine + phosphate  (cytoplasm)
   Genes: Hanpo2_16315
   Note: Included by getModelFromHomology

3. inosine phosphorylase (r_0951), EC 2.4.2.1
   inosine + phosphate <=> alpha-D-ribose 1-phosphate(2-) + hypoxanthine  (cytoplasm)
   Genes: Hanpo2_76560
   Note: Included by getModelFromHomology

4. guanosine phosphorylase (r_0949), EC 2.4.2.1
   guanosine + phosphate <=> alpha-D-ribose 1-phosphate(2-) + guanine  (cytoplasm)
   Genes: Hanpo2_76560
   Note: Included by getModelFromHomology

5. 5'-nucleotidase (UMP) (r_0078), EC 3.1.3.-
   H2O + UMP => phosphate + uridine  (cytoplasm)
   Genes: Hanpo2_17232 or Hanpo2_17232
   Note: Included by getModelFromHomology

6. NAD kinase (r_0765), EC 2.7.1.23, 2.7.1.86
   ATP + NAD => ADP + H+ + NADP(+)  (cytoplasm)
   Genes: Hanpo2_45822 or Hanpo2_45822
   Note: Included by getModelFromHomology

7. succinate-semialdehyde dehydrogenase (NADP) (r_1023), EC 1.2.1.16
   H2O + NADP(+) + succinic semialdehyde => 2 H+ + NADPH + succinate  (cytoplasm)
   Genes: Hanpo2_16609 or Hanpo2_16656
   Note: Included by getModelFromHomology

8. NAD kinase (r_0766), EC 2.7.1.23, 2.7.1.86
   ATP + NAD => ADP + H+ + NADP(+)  (mitochondrion)
   Genes: Hanpo2_45822 or Hanpo2_45822 or Hanpo2_86341
   Note: Included by getModelFromHomology

9. NAD nucleosidase nuclear (r_0767), EC 3.5.1.-
   H2O + NAD => ADP-ribose + H+ + nicotinamide  (nucleus)
   Genes: Hanpo2_16871 or Hanpo2_39664 or Hanpo2_16871 or Hanpo2_17540 or Hanpo2_43625
   Note: Included by getModelFromHomology

10. NAD synthase (r_0769), EC 6.3.5.1
   ATP + deamido-NAD(+) + H2O + L-glutamine <=> AMP + diphosphate + H+ + L-glutamate + NAD  (nucleus)
   Genes: Hanpo2_82221
   Note: Included by getModelFromHomology

11. NADH kinase (r_0771), EC 2.7.1.23, 2.7.1.86
   ATP + NADH => ADP + H+ + NADPH  (cytoplasm)
   Genes: Hanpo2_45822 or Hanpo2_45822
   Note: Included by getModelFromHomology

12. NADH kinase mitochondrial (r_0772), EC 2.7.1.23, 2.7.1.86
   ATP + NADH => ADP + H+ + NADPH  (mitochondrion)
   Genes: Hanpo2_45822 or Hanpo2_45822 or Hanpo2_86341
   Note: Included by getModelFromHomology

13. NAPRtase (r_0775), EC 6.3.4.21
   H+ + nicotinate + PRPP => diphosphate + nicotinic acid D-ribonucleotide  (mitochondrion)
   Genes: Hanpo2_95758
   Note: Included by getModelFromHomology

14. nicotinamide-nucleotide adenylyltransferase (r_0783), EC 2.7.7.1, 2.7.7.18
   ATP + H+ + NMN => diphosphate + NAD  (cytoplasm)
   Genes: Hanpo2_97583
   Note: Included by getModelFromHomology

15. nicotinamide-nucleotide adenylyltransferase (r_0784), EC 2.7.7.1, 2.7.7.18
   ATP + H+ + NMN => diphosphate + NAD  (nucleus)
   Genes: Hanpo2_97583 or Hanpo2_97583
   Note: Included by getModelFromHomology

16. nicotinate-nucleotide diphosphorylase (carboxylating) (r_0786), EC 2.4.2.19
   2 H+ + PRPP + quinolinate => carbon dioxide + diphosphate + nicotinic acid D-ribonucleotide  (cytoplasm)
   Genes: Hanpo2_102519
   Note: Included by getModelFromHomology

17. nicotinate-nucleotide adenylyltransferase (r_0785), EC 2.7.7.1, 2.7.7.18
   ATP + H+ + nicotinic acid D-ribonucleotide => deamido-NAD(+) + diphosphate  (cytoplasm)
   Genes: Hanpo2_97583 or Hanpo2_97583
   Note: Included by getModelFromHomology

18. NAD synthase (r_0768), EC 6.3.5.1
   ATP + deamido-NAD(+) + H2O + L-glutamine => AMP + diphosphate + H+ + L-glutamate + NAD  (cytoplasm)
   Genes: Hanpo2_82221
   Note: Included by getModelFromHomology

19. nicotinate-nucleotide diphosphorylase (carboxylating) (r_0787), EC 2.4.2.19
   2 H+ + PRPP + quinolinate => carbon dioxide + diphosphate + nicotinic acid D-ribonucleotide  (mitochondrion)
   Genes: Hanpo2_102519
   Note: Included by getModelFromHomology

20. guanosine phosphorylase (r_0950), EC 2.4.2.1
   guanosine + phosphate <=> alpha-D-ribose 1-phosphate(2-) + guanine  (mitochondrion)
   Genes: Hanpo2_76560
   Note: Included by getModelFromHomology

21. purine-nucleoside phosphorylase (nicotinate) (t_0005), EC 2.4.2.1
   phosphate + nicotinate D-ribonucleoside => alpha-D-ribose 1-phosphate(2-) + H+ + nicotinate  (cytoplasm)
   Note: Included by getModelFromHomology Closed in the default model.

22. NAPRtase (r_0774), EC 6.3.4.21
   H+ + nicotinate + PRPP => diphosphate + nicotinic acid D-ribonucleotide  (cytoplasm)
   Genes: Hanpo2_95758
   Note: Included by getModelFromHomology

Genes: Hanpo2_17232, Hanpo2_16315, Hanpo2_45822, Hanpo2_86341, Hanpo2_16871, Hanpo2_39664, Hanpo2_17540, Hanpo2_43625, Hanpo2_82221, Hanpo2_95758, Hanpo2_97583, Hanpo2_102519, Hanpo2_76560, Hanpo2_16609, Hanpo2_16656